Ligand: IL31
Organism: Equus caballus

Receptors in cell-cell communication lists:
IL31RA: listed by ConnectomeDB2025; inferred from the human pair; PMID 15184896
OSMR: listed by ConnectomeDB2025; inferred from the human pair; PMID 15184896